A KEGG organism pathway
Organism: Egretta garzetta (little egret) (Eukaryotes > Animals > Birds > other Neoaves)
The steps and any description are KEGG's general ones. This genome's genes are matched to them by orthology.
Only part of this genome's gene assignments is listed here.

Interactions and regulation (reference wiring, genes placed by orthology):
  Key: -> activation, -| inhibition, => induced expression, =| repressed expression, --- binding, -+- dissociation, ..> indirect effect, -/- lost interaction, ... state change.
  CD80/CD86 -> CD28 (binding/association)
  104124734 [MHC2]/104126847 [MHC2]/104133710 [MHC2] -> 104126619 [TRBV] (binding/association)
  TNFSF13B -> TNFRSF13B; TNFRSF17; TNFRSF13C (binding/association)
  MADCAM1 --- ITGA4
  CXCL12 --- CXCR4
  104127473 [IGH]/104130344 [IGH] --- PIGR/104134526 [PIGR]
  CD40LG -> CD40 (binding/association)
  104133577 [ICOSLG] -> 104125082 [ICOS] (binding/association)
  IL15 --- IL15RA

Genes:
  CD40 (104127954): tumor necrosis factor receptor superfamily member 5 [K03160]
  CD40LG (104130245): CD40 ligand [K03161]
  CCR9 (104127536): C-C chemokine receptor type 9 [K04184]
  CXCR4 (104129523): C-X-C chemokine receptor type 4 [K04189]
  MAP3K14 (104132232): mitogen-activated protein kinase kinase kinase 14 [K04466; EC 2.7.11.25]
  IL15RA (104134805): interleukin-15 receptor subunit alpha [K05074]
  TNFRSF13B (104132640): tumor necrosis factor receptor superfamily member 13B [K05150]
  TNFRSF13C (104134260): tumor necrosis factor receptor superfamily member 13C [K05151]
  TNFRSF17 (104126959): tumor necrosis factor receptor superfamily member 17 [K05153]
  IL6 (104126108): interleukin-6 [K05405]
  CD80 (104123018): T-lymphocyte activation antigen CD80 [K05412]
  CD86 (104126521): T-lymphocyte activation antigen CD86 [K05413]
  IL4 (104133729): interleukin 4 [K05430]
  IL15 (104130576): interleukin 15 [K05433]
  IL10 (104134372): interleukin-10 [K05443]
  TNFSF13B (104129967): tumor necrosis factor ligand superfamily member 13B [K05476]
  CD28 (104125084): T-cell-specific surface glycoprotein CD28 [K06470]
  ITGA4 (104132712): LOW QUALITY PROTEIN: integrin alpha-4 [K06483]
  104133577: ICOS ligand-like [K06710]
  104125082: inducible T-cell costimulator-like [K06713]
  104124734: HLA class II histocompatibility antigen, DRB1-16 beta chain-like [K06752]
  104126847: class II histocompatibility antigen, M alpha chain-like [K06752]
  104133710: class II histocompatibility antigen, B-L beta chain-like [K06752]
  MADCAM1 (104124437): mucosal vascular addressin cell adhesion molecule 1 [K06779]
  104127473: uncharacterized protein LOC104127473 [K06856]
  104130344: LOW QUALITY PROTEIN: Ig heavy chain Mem5-like [K06856]
  CXCL12 (104129041): C-X-C motif chemokine 12 [K10031]
  104126619: T-cell receptor beta chain V region [K10785]
  AICDA (104122769): single-stranded DNA cytosine deaminase [K10989; EC 3.5.4.38]
  PIGR (104134515): polymeric immunoglobulin receptor [K13073]
  104134526: polymeric immunoglobulin receptor [K13073]

This pathway is Intestinal immune network for IgA production - Egretta garzetta (little egret).
KEGG pathway egz04672
Class: Organismal Systems > Immune system

The intestine is the largest lymphoid tissue in the body. One striking feature of intestinal immunity is its ability to generate great amounts of noninflammatory immunoglobulin A (IgA) antibodies that serve as the first line of defense against microorganisms. The basic map of IgA production includes induction of mucosal B cells in the Peyer's patches, circulation through the bloodstream and homing to intestinal mucosa of IgA-commited plasma cells, and local antibody production for export across the intestinal membranes. Multiple cytokines, including TGF-{beta}, IL-10, IL-4, IL-5, and IL-6, are required to promote IgA class switching and terminal differentiation process of the B cells. Secreted IgA promotes immune exclusion by entrapping dietary antigens and microorganisms in the mucus and functions for neutralization of toxins and pathogenic microbes.
